XMP biosynthesis via de novo pathway in Oharaeibacter diazotrophicus

Class: Purine metabolism. Proteins placed by automatic annotation (unreviewed entries).

Sub-pathway: XMP from IMP
Step 1 of 1: IMP dehydrogenase (EC 1.1.1.205). Genes: guaB (EDD54_0459, A0A4R6RJD9)
  IMP + NAD(+) + H2O = XMP + NADH + H(+) [RHEA:11708]
